A KEGG organism pathway
Organism: Halothiobacillus diazotrophicus (Prokaryotes > Bacteria > other Gammaproteobacteria > Halothiobacillus)
Genes are placed on KEGG's reference pathway by orthology. The organism may not use every step.

## Reaction sequence 1
(1) Pyruvate => (S)-2-Acetolactate. (S)-2-Acetolactate + CO2 <=> 2 Pyruvate (R00226, EC 2.2.1.6). Catalysed by acetolactate synthase I/II/III large subunit: A9404_05520; acetolactate synthase I/III small subunit: A9404_05515.
(2) (S)-2-Acetolactate <=> 3-Hydroxy-3-methyl-2-oxobutanoic acid (R05071, EC 1.1.1.86). Catalysed by ketol-acid reductoisomerase: A9404_05510.
(3) 3-Hydroxy-3-methyl-2-oxobutanoic acid <=> (R)-2,3-Dihydroxy-3-methylbutanoate. (R)-2,3-Dihydroxy-3-methylbutanoate + NADP+ <=> 3-Hydroxy-3-methyl-2-oxobutanoic acid + NADPH + H+ (R04440, EC 1.1.1.86). Catalysed by ketol-acid reductoisomerase: A9404_05510.
Alternative to steps 2-3: (S)-2-Acetolactate => (R)-2,3-Dihydroxy-3-methylbutanoate. (R)-2,3-Dihydroxy-3-methylbutanoate + NADP+ <=> (S)-2-Acetolactate + NADPH + H+ (R04439, EC 1.1.1.86). Catalysed by ketol-acid reductoisomerase: A9404_05510.
(4) (R)-2,3-Dihydroxy-3-methylbutanoate => 3-Methyl-2-oxobutanoic acid. (R)-2,3-Dihydroxy-3-methylbutanoate <=> 3-Methyl-2-oxobutanoic acid + H2O (R04441, EC 4.2.1.9). Catalysed by dihydroxy-acid dehydratase: A9404_03000.
(5) 3-Methyl-2-oxobutanoic acid => L-Valine. L-Valine + 2-Oxoglutarate <=> 3-Methyl-2-oxobutanoic acid + L-Glutamate (R01214, EC 2.6.1.42). Catalysed by branched-chain amino acid aminotransferase: A9404_09870.
(6) New starting compound: 2-Oxobutanoate => (S)-2-Aceto-2-hydroxybutanoate. Pyruvate + 2-Oxobutanoate <=> (S)-2-Aceto-2-hydroxybutanoate + CO2 (R08648, EC 2.2.1.6). Catalysed by acetolactate synthase I/II/III large subunit: A9404_05520; acetolactate synthase I/III small subunit: A9404_05515.
(7) (S)-2-Aceto-2-hydroxybutanoate <=> (R)-3-Hydroxy-3-methyl-2-oxopentanoate (R05069, EC 1.1.1.86). Catalysed by ketol-acid reductoisomerase: A9404_05510.
(8) (R)-3-Hydroxy-3-methyl-2-oxopentanoate <=> (R)-2,3-Dihydroxy-3-methylpentanoate. (R)-2,3-Dihydroxy-3-methylpentanoate + NADP+ <=> (R)-3-Hydroxy-3-methyl-2-oxopentanoate + NADPH + H+ (R05068, EC 1.1.1.86). Catalysed by ketol-acid reductoisomerase: A9404_05510.
(9) (R)-2,3-Dihydroxy-3-methylpentanoate => (S)-3-Methyl-2-oxopentanoic acid. (R)-2,3-Dihydroxy-3-methylpentanoate <=> (S)-3-Methyl-2-oxopentanoic acid + H2O (R05070, EC 4.2.1.9). Catalysed by dihydroxy-acid dehydratase: A9404_03000.
(10) (S)-3-Methyl-2-oxopentanoic acid => L-Isoleucine. L-Isoleucine + 2-Oxoglutarate <=> (S)-3-Methyl-2-oxopentanoic acid + L-Glutamate (R02199, EC 2.6.1.42). Catalysed by branched-chain amino acid aminotransferase: A9404_09870.

## Reaction sequence 2
(1) 3-Methyl-2-oxobutanoic acid + Acetyl-CoA => alpha-Isopropylmalate. alpha-Isopropylmalate + CoA <=> Acetyl-CoA + 3-Methyl-2-oxobutanoic acid + H2O (R01213, EC 2.3.3.13). Catalysed by 2-isopropylmalate synthase: A9404_05425, A9404_08390.
(2) alpha-Isopropylmalate <=> (2R,3S)-3-Isopropylmalate. alpha-Isopropylmalate <=> 2-Isopropylmaleate + H2O (R03968, EC 4.2.1.33). Catalysed by 3-isopropylmalate/(R)-2-methylmalate dehydratase large subunit: A9404_02955; 3-isopropylmalate/(R)-2-methylmalate dehydratase small subunit: A9404_02960. Then: (2R,3S)-3-Isopropylmalate <=> 2-Isopropylmaleate + H2O (R04001, EC 4.2.1.33). Catalysed by 3-isopropylmalate/(R)-2-methylmalate dehydratase large subunit: A9404_02955; 3-isopropylmalate/(R)-2-methylmalate dehydratase small subunit: A9404_02960.
(3) (2R,3S)-3-Isopropylmalate => 4-Methyl-2-oxopentanoate. (2R,3S)-3-Isopropylmalate + NAD+ <=> (2S)-2-Isopropyl-3-oxosuccinate + NADH + H+ (R04426, EC 1.1.1.85). Catalysed by 3-isopropylmalate dehydrogenase: A9404_02970. Then: 4-Methyl-2-oxopentanoate + CO2 <=> (2S)-2-Isopropyl-3-oxosuccinate (R01652). Non-enzymatic.

## Reaction sequence 3 (genes listed for only part of it)
(1) Pyruvate => (R)-2-Methylmalate. Reaction R07399. No gene is listed for this step.
(2) (R)-2-Methylmalate => 2-Methylmaleate. (R)-2-Methylmalate <=> 2-Methylmaleate + H2O (R03896, EC 4.2.1.35). Catalysed by 3-isopropylmalate/(R)-2-methylmalate dehydratase large subunit: A9404_02955; 3-isopropylmalate/(R)-2-methylmalate dehydratase small subunit: A9404_02960.
(3) 2-Methylmaleate => D-erythro-3-Methylmalate. 2-Methylmaleate + H2O <=> D-erythro-3-Methylmalate (R03898, EC 4.2.1.35). Catalysed by 3-isopropylmalate/(R)-2-methylmalate dehydratase large subunit: A9404_02955; 3-isopropylmalate/(R)-2-methylmalate dehydratase small subunit: A9404_02960.
(4) D-erythro-3-Methylmalate => 2-Oxobutanoate. 2-Oxobutanoate + CO2 + NADH + H+ <=> D-erythro-3-Methylmalate + NAD+ (R00994, EC 1.1.1.85). Catalysed by 3-isopropylmalate dehydrogenase: A9404_02970.

## Further reactions
L-Threonine => 2-Oxobutanoate. L-Threonine <=> 2-Oxobutanoate + Ammonia (R00996, EC 4.3.1.19). Catalysed by threonine dehydratase: A9404_03750.
L-Leucine <=> 4-Methyl-2-oxopentanoate. L-Leucine + 2-Oxoglutarate <=> 4-Methyl-2-oxopentanoate + L-Glutamate (R01090, EC 2.6.1.42). Catalysed by branched-chain amino acid aminotransferase: A9404_09870.

The pathway described above: Valine, leucine and isoleucine biosynthesis - Halothiobacillus diazotrophicus
KEGG pathway haz00290
Class: Metabolism > Amino acid metabolism

## Modules complete in this genome
Valine/isoleucine biosynthesis, pyruvate => valine / 2-oxobutanoate => isoleucine (M00019)
Isoleucine biosynthesis, threonine => 2-oxobutanoate => isoleucine (M00570)
Leucine biosynthesis, 2-oxoisovalerate => 2-oxoisocaproate (M00432)
